# Cetobacterium somerae ATCC BAA-474

Carbohydrate-active enzymes of this genome, by CAZy family (locus or protein name [GenBank protein]).
Taxonomy ID: 1319815
Lineage: cellular organisms; Bacteria; Fusobacteriati; Fusobacteriota; Fusobacteriia; Fusobacteriales; Fusobacteriaceae; Cetobacterium; Cetobacterium somerae
Glycoside Hydrolases (GH) in 36 proteins; GlycosylTransferases (GT) in 39 proteins; Polysaccharide Lyases (PL) in 5 proteins; Carbohydrate Esterases (CE) in 8 proteins; Carbohydrate-Binding Modules (CBM) in 6 proteins

GH1
  ACIE8Z_14915 [XKE10332.1]
  ACIE8Z_07420 [XKE09645.1]
GH2
  ACIE8Z_04230 [XKE08205.1]
GH2+CBM51
  ACIE8Z_02500 [XKE07878.1]
GH4
  ACIE8Z_07975 [XKE09752.1]
  ACIE8Z_03845 [XKE08136.1]
  ACIE8Z_07425 [XKE09646.1]
  ACIE8Z_00205 [XKE07464.1]
GH5
  ACIE8Z_14890 [XKE10201.1]
GH13
  ACIE8Z_03830 [XKE08133.1]
  ACIE8Z_01030 (TreC) [XKE07613.1]
GH18
  ACIE8Z_04100 [XKE08186.1]
  ACIE8Z_04090 [XKE08184.1]
GH23
  ACIE8Z_15305 [XKE10276.1]
  ACIE8Z_11850 [XKE08770.1]
GH28
  ACIE8Z_01285 (fragment) [XKE07661.1]
GH32
  ACIE8Z_15480 [XKE10308.1]
  ACIE8Z_04585 [XKE08282.1]
GH35
  ACIE8Z_08190 [XKE09794.1]
  ACIE8Z_08170 [XKE09790.1]
GH36
  ACIE8Z_15450 [XKE10303.1]
  ACIE8Z_00135 [XKE07451.1]
  ACIE8Z_03690 [XKE08105.1]
GH38
  ACIE8Z_07985 [XKE09754.1]
GH42
  ACIE8Z_14970 [XKE10214.1]
GH73
  ACIE8Z_01935 [XKE07775.1]
GH77
  ACIE8Z_01825 (MalQ) [XKE07754.1]
GH88
  ACIE8Z_08060 [XKE09768.1]
GH105
  ACIE8Z_01270 [XKE07658.1]
GH108
  ACIE8Z_01790 [XKE07747.1]
GH170
  ACIE8Z_07135 [XKE09588.1]
GH191
  ACIE8Z_02530 [XKE07884.2]
GHnc
  ACIE8Z_10265 [XKE08475.1]
GT2
  ACIE8Z_06520 [XKE09489.1]
  ACIE8Z_07625 [XKE09685.1]
  ACIE8Z_07700 [XKE09700.1]
  ACIE8Z_09390 [XKE10014.1]
  ACIE8Z_01750 [XKE07739.1]
  ACIE8Z_14405 [XKE09227.1]
  ACIE8Z_03495 [XKE08066.1]
  ACIE8Z_07730 [XKE09706.1]
  ACIE8Z_07555 [XKE09671.1]
  ACIE8Z_06500 [XKE09485.1]
GT4
  ACIE8Z_06515 [XKE09488.1]
  ACIE8Z_03490 [XKE08065.1]
  ACIE8Z_03470 [XKE08061.1]
  ACIE8Z_02550 (PelF) [XKE07888.1]
  ACIE8Z_07725 [XKE09705.1]
  ACIE8Z_07680 [XKE09696.1]
  ACIE8Z_07690 [XKE09698.1]
  ACIE8Z_07595 [XKE09679.1]
  ACIE8Z_07620 [XKE09684.1]
  ACIE8Z_06505 [XKE09486.1]
  ACIE8Z_07615 [XKE09683.1]
GT4+CE4
  ACIE8Z_11315 [XKE08668.1]
GT5
  ACIE8Z_07225 (GlgA) [XKE09606.1]
GT9
  ACIE8Z_09400 (WaaF) [XKE10016.1]
  ACIE8Z_08740 [XKE09895.1]
  ACIE8Z_07590 [XKE09678.1]
  ACIE8Z_09410 [XKE10018.1]
  ACIE8Z_04470 (fragment) [XKE08260.1]
  ACIE8Z_09395 [XKE10015.1]
GT19
  ACIE8Z_12360 (LpxB) [XKE08866.1]
GT28
  ACIE8Z_09010 (MurG) [XKE10106.1]
GT30
  ACIE8Z_10175 [XKE08457.1]
GT32
  ACIE8Z_06495 [XKE10099.1]
GT35
  ACIE8Z_01865 [XKE07761.1]
  ACIE8Z_07220 [XKE09605.1]
GT51
  ACIE8Z_11300 [XKE08665.1]
GT104
  ACIE8Z_09850 (EarP) [XKE08397.1]
GT119
  ACIE8Z_10325 [XKE08483.1]
  ACIE8Z_09520 (RodA) [XKE10039.1]
PL2
  ACIE8Z_01245 [XKE07653.1]
PL8
  ACIE8Z_08045 [XKE09766.1]
  ACIE8Z_08080 [XKE09772.2]
  ACIE8Z_08120 [XKE09780.1]
PL12
  ACIE8Z_12765 [XKE08942.1]
CE4
  ACIE8Z_07245 [XKE09610.1]
  ACIE8Z_04785 [XKE08386.2]
CE7
  ACIE8Z_04305 [XKE08220.1]
CE8
  ACIE8Z_01295 (fragment) [XKE07663.1]
CE9
  ACIE8Z_11240 (NagA) (fragment) [XKE08653.1]
  ACIE8Z_11235 (fragment) [XKE08652.1]
CE11
  ACIE8Z_12380 (LpxC) [XKE08870.1]
CBM2+GH18
  ACIE8Z_04105 [XKE08187.1]
CBM34+GH13
  ACIE8Z_07215 [XKE09604.1]
CBM48+GH13
  ACIE8Z_07240 (GlgB) [XKE09609.1]
CBM50+CBM50
  ACIE8Z_05290 [XKE09278.1]
  ACIE8Z_06825 [XKE09540.1]